One subsystem of KBase model GCF_000813245.1, a genome-scale metabolic model of Thermofilum adornatum 1505: 9 reactions and 9 genes.
The model file names no subsystems; reactions are grouped by the subsystem or pathway that their identifiers have in BiGG, VMH, KEGG or MetaCyc, so a group may be only a fragment of its pathway.

1. ATP:D-ribose 5-phosphotransferase, EC 2.7.1.15
   ATP + D-Ribose <-> ADP + H+ + ribose-5-phosphate  (cytosol)
   Genes: TCARB_RS09255

2. D-ribose-5-phosphate aldose-ketose-isomerase, EC 5.3.1.6
   ribose-5-phosphate <-> D-Ribulose5-phosphate  (cytosol)
   Genes: rpiA

3. D-arabino-hex-3-ulose-6-phosphate formaldehyde-lyase (D-ribulose-5-phosphate-forming), EC 4.1.2.43
   Formaldehyde + D-Ribulose5-phosphate <-> D-arabino-6-Phospho-hex-3-ulose  (cytosol)
   Genes: TCARB_RS07880

4. ATP:D-ribose-5-phosphate diphosphotransferase, EC 2.7.6.1
   ATP + ribose-5-phosphate <-> AMP + H+ + PRPP  (cytosol)
   Genes: TCARB_RS07945 and TCARB_RS07595

5. 2-deoxy-D-ribose-5-phosphate acetaldehyde-lyase (D-glyceraldehyde-3-phosphate-forming), EC 4.1.2.4
   deoxyribose-5-phosphate <-> Acetaldehyde + Glyceraldehyde3-phosphate  (cytosol)
   Genes: deoC

6. Deoxyribokinase, EC 2.7.1.15
   ADP + H+ + deoxyribose-5-phosphate <-> ATP + Thyminose  (cytosol)
   Genes: TCARB_RS09255

7. ATP:D-Gluconate 6-phosphotransferase, EC 2.7.1.12
   ATP + GLCN <-> ADP + H+ + 6-Phospho-D-gluconate  (cytosol)
   Genes: TCARB_RS02230 and TCARB_RS02260 and TCARB_RS02225

8. D-Ribulose-5-phosphate 3-epimerase, EC 5.1.3.1
   D-Xylulose5-phosphate -> D-Ribulose5-phosphate  (cytosol)

9. 2-Deoxy-D-ribose 1-phosphate 1,5-phosphomutase, EC 5.4.2.7
   deoxyribose-5-phosphate -> deoxyribose-1-phosphate  (cytosol)

Genes: rpiA, TCARB_RS09255, TCARB_RS07880, deoC, TCARB_RS07945, TCARB_RS07595, TCARB_RS02230, TCARB_RS02260, TCARB_RS02225

Subsystem: Pentose phosphate pathway